Riboflavin biosynthesis in Thermogutta terrifontis

Class: Cofactor biosynthesis. Proteins placed by automatic annotation (unreviewed entries).

Sub-pathway: 2-hydroxy-3-oxobutyl phosphate from D-ribulose 5-phosphate
Step 1 of 1: 3,4-dihydroxy-2-butanone-4-phosphate synthase (EC 4.1.99.12); GTP cyclohydrolase II (EC 3.5.4.25). Genes: ribBA (THTE_0705, A0A286RBJ7)
  D-ribulose 5-phosphate = (2S)-2-hydroxy-3-oxobutyl phosphate + formate + H(+) [RHEA:18457]
  GTP + 4 H2O = 2,5-diamino-6-hydroxy-4-(5-phosphoribosylamino)-pyrimidine + formate + 2 phosphate + 3 H(+) [RHEA:23704]

Sub-pathway: 5-amino-6-(D-ribitylamino)uracil from GTP
Step 2 of 4: diaminohydroxyphosphoribosylaminopyrimidine deaminase (EC 3.5.4.26); 5-amino-6-(5-phosphoribosylamino)uracil reductase (EC 1.1.1.193). Genes: THTE_3026 (A0A286RI44)
  2,5-diamino-6-hydroxy-4-(5-phosphoribosylamino)-pyrimidine + H2O + H(+) = 5-amino-6-(5-phospho-D-ribosylamino)uracil + NH4(+) [RHEA:21868]
  5-amino-6-(5-phospho-D-ribitylamino)uracil + NADP(+) = 5-amino-6-(5-phospho-D-ribosylamino)uracil + NADPH + H(+) [RHEA:17845]

Sub-pathway: riboflavin from 2-hydroxy-3-oxobutyl phosphate and 5-amino-6-(D-ribitylamino)uracil
Step 1 of 2: 6,7-dimethyl-8-ribityllumazine synthase (EC 2.5.1.78). Genes: ribH (THTE_1699, A0A286REB6)
  (2S)-2-hydroxy-3-oxobutyl phosphate + 5-amino-6-(D-ribitylamino)uracil = 6,7-dimethyl-8-(1-D-ribityl)lumazine + phosphate + 2 H2O + H(+) [RHEA:26152]
